Pathway: Cationic antimicrobial peptide (CAMP) resistance - Rickettsia endosymbiont of Cimex lectularius
KEGG pathway rex01503
Organism: Rickettsia endosymbiont of Cimex lectularius (Prokaryotes > Bacteria > Alphaproteobacteria > Rickettsia)
Genes are placed on KEGG's reference pathway by orthology. The organism may not use every step.
Class: Human Diseases > Drug resistance: antimicrobial

Cationic antimicrobial peptides (CAMPs) play an important role in host defense against microbial infection and are key components of the innate immune response. These are found among all classes of life ranging from prokaryotes to humans. In addition to the natural peptides, thousands of synthetic variants have been produced. CAMPs weaken the integrity of the bacterial inner and outer membranes and subsequently kill bacterial cells. On the other hand, bacteria have developed a number of mechanisms against CAMPs. These resistance mechanisms include decreased affinity to CAMPs by substitution of anionic cell surface constituents with cationic molecules; biosynthesis and crosslinking of cell envelope components; external trapping mechanisms that bind or neutralize the CAMPs by direct secretion of proteins, or the release of CAMPs binding molecules from the host cell surface; membrane efflux pumps; and production of peptidases.

## Interactions and regulation (reference wiring, genes placed by orthology)
* LF884_05655 [acrA] binds LF884_00840 [tolC].
* lpxA activates KDO2-lipid A.

## Genes
* LF884_00585: Do family serine endopeptidase [K04771; EC 3.4.21.107]
* LF884_05655: efflux RND transporter periplasmic adaptor subunit [K03585]
* LF884_00840: TolC family protein [K12340]
* lpxA (LF884_05070): (GenBank) acyl-ACP--UDP-N-acetylglucosamine O-acyltransferase [K00677; EC 2.3.1.129]
